Organism: Clostridium acetobutylicum ATCC 824, genome GCF_000008765.1 (Clostridia); 16 of 23 orthologous groups of one pathway present.

- AroGA, 3-deoxy-D-arabino-heptulosonate 7-phosphate (DAHP) synthase (COG2876; EC 2.5.1.54): CA_RS04760 (WP_010964210.1, 337 aa)
  D-erythrose 4-phosphate + phosphoenolpyruvate + H2O = 7-phospho-2-dehydro-3-deoxy-D-arabino-heptonate + phosphate
- AroB, 3-dehydroquinate synthetase (COG0337; EC 4.2.3.4): CA_RS04770 (WP_010964212.1, 356 aa)
  7-phospho-2-dehydro-3-deoxy-D-arabino-heptonate = 3-dehydroquinate + phosphate
- AroQ, 3-dehydroquinate dehydratase (COG0757; EC 4.2.1.10): CA_RS04795 (WP_010964217.1, 144 aa)
  3-dehydroquinate = 3-dehydroshikimate + H2O
- AroE, Shikimate 5-dehydrogenase (COG0169; EC 1.1.1.25): CA_RS04785 (WP_242663057.1, 280 aa)
  shikimate + NADP(+) = 3-dehydroshikimate + NADPH + H(+)
- AroK, Shikimate kinase (COG0703; EC 2.7.1.71): CA_RS04790 (WP_010964216.1, 165 aa)
  shikimate + ATP = 3-phosphoshikimate + ADP + H(+)
- AroA, 5-enolpyruvylshikimate-3-phosphate synthase (COG0128; EC 2.5.1.19): CA_RS04775 (WP_010964213.1, 428 aa)
  3-phosphoshikimate + phosphoenolpyruvate = 5-O-(1-carboxyvinyl)-3-phosphoshikimate + phosphate
- AroC, Chorismate synthase (COG0082; EC 4.2.3.5): CA_RS04780 (WP_010964214.1, 356 aa)
  5-O-(1-carboxyvinyl)-3-phosphoshikimate = chorismate + phosphate
- PheA2, Prephenate dehydratase (COG0077; EC 4.2.1.51): CA_RS01215 (WP_010963541.1, 275 aa)
  prephenate + H(+) = 3-phenylpyruvate + CO2 + H2O
- TyrA, Prephenate dehydrogenase (COG0287; EC 1.3.1.12): CA_RS04765 (WP_010964211.1, 286 aa)
  prephenate + NAD(+) = 3-(4-hydroxyphenyl)pyruvate + CO2 + NADH
- TrpE, Anthranilate/para-aminobenzoate synthases component I (COG0147): CA_RS16245 (WP_010966440.1, 475 aa)
- PabA, Anthranilate/para-aminobenzoate synthase component II (glutamine amidotransferase) (COG0512): CA_RS16240 (WP_010966439.1, 195 aa)
- TrpD, Anthranilate phosphoribosyltransferase glycosyltransferase domain (COG0547; EC 2.4.2.18): CA_RS16235 (WP_010966438.1, 331 aa)
  N-(5-phospho-beta-D-ribosyl)anthranilate + diphosphate = 5-phospho-alpha-D-ribose 1-diphosphate + anthranilate
- TrpF, Phosphoribosylanthranilate isomerase (COG0135; EC 5.3.1.24): CA_RS16225 (WP_010966436.1, 205 aa)
  N-(5-phospho-beta-D-ribosyl)anthranilate = 1-(2-carboxyphenylamino)-1-deoxy-D-ribulose 5-phosphate
- TrpC, Indole-3-glycerol phosphate synthase (COG0134; EC 4.1.1.48): CA_RS16230 (WP_010966437.1, 262 aa)
  1-(2-carboxyphenylamino)-1-deoxy-D-ribulose 5-phosphate + H(+) = (1S,2R)-1-C-(indol-3-yl)glycerol 3-phosphate + CO2 + H2O
- TrpA, Tryptophan synthase alpha chain (COG0159; EC 4.2.1.20): CA_RS16215 (WP_010966434.1, 263 aa)
  (1S,2R)-1-C-(indol-3-yl)glycerol 3-phosphate + L-serine = D-glyceraldehyde 3-phosphate + L-tryptophan + H2O
- TrpB, Tryptophan synthase beta chain (COG0133; EC 4.2.1.20): CA_RS16220 (WP_010966435.1, 394 aa)
  (1S,2R)-1-C-(indol-3-yl)glycerol 3-phosphate + L-serine = D-glyceraldehyde 3-phosphate + L-tryptophan + H2O
Not found in this genome: AroG1 (COG0722), AroG2 (COG3200), AroD (COG0710), AroK2 (COG1685), PheA (COG1605), AroH (COG4401), TrpB2 (COG1350)

Pathway or system: Aromatic amino acid biosynthesis.
